CTP biosynthesis via de novo pathway in Campylobacter lari RM2100

Class: Pyrimidine metabolism. Proteins placed by automatic annotation (unreviewed entries).

Sub-pathway: UDP from UMP (UMPK route)
Step 1 of 1: UMP kinase (EC 2.7.4.22). Genes: pyrH (Cla_0615, B9KFV9)
  UMP + ATP = UDP + ADP [RHEA:24400]

Sub-pathway: CTP from UDP
Step 2 of 2: CTP synthase (glutamine hydrolyzing) (EC 6.3.4.2). Genes: pyrG (Cla_0012, B9KE95)
  UTP + L-glutamine + ATP + H2O = CTP + L-glutamate + ADP + phosphate + 2 H(+) [RHEA:26426]
  UTP + NH4(+) + ATP = CTP + ADP + phosphate + 2 H(+) [RHEA:16597]
  L-glutamine + H2O = L-glutamate + NH4(+) [RHEA:15889]
